Isopentenyl diphosphate biosynthesis via DXP pathway in Actinopolyspora lacussalsi subsp. righensis

Class: Isoprenoid biosynthesis. Proteins placed by automatic annotation (unreviewed entries).

Sub-pathway: isopentenyl diphosphate from 1-deoxy-D-xylulose 5-phosphate
Step 1 of 6: 1-deoxy-D-xylulose-5-phosphate reductoisomerase (EC 1.1.1.267). Genes: dxr (SAMN04487904_115116, A0A1I7C8P9)
  2-C-methyl-D-erythritol 4-phosphate + NADP(+) = 1-deoxy-D-xylulose 5-phosphate + NADPH + H(+) [RHEA:13717]
Step 2 of 6: 2-C-methyl-D-erythritol 4-phosphate cytidylyltransferase (EC 2.7.7.60). Genes: ispD (SAMN04487904_10216, A0A1I6XW14)
  2-C-methyl-D-erythritol 4-phosphate + CTP + H(+) = 4-CDP-2-C-methyl-D-erythritol + diphosphate [RHEA:13429]
Step 3 of 6: 4-(cytidine 5'-diphospho)-2-C-methyl-D-erythritol kinase (EC 2.7.1.148). Genes: ispE (SAMN04487904_109155, A0A1I7B5T7)
  4-CDP-2-C-methyl-D-erythritol + ATP = 4-CDP-2-C-methyl-D-erythritol 2-phosphate + ADP + H(+) [RHEA:18437]
Step 4 of 6: 2-C-methyl-D-erythritol 2,4-cyclodiphosphate synthase (EC 4.6.1.12). Genes: SAMN04487904_10217 (A0A1I6XXB9)
  4-CDP-2-C-methyl-D-erythritol 2-phosphate = 2-C-methyl-D-erythritol 2,4-cyclic diphosphate + CMP [RHEA:23864]
Step 6 of 6: 4-hydroxy-3-methylbut-2-enyl diphosphate reductase (EC 1.17.7.4). Genes: ispH (SAMN04487904_1093, A0A1I7B197)
  isopentenyl diphosphate + 2 oxidized [2Fe-2S]-[ferredoxin] + H2O = (2E)-4-hydroxy-3-methylbut-2-enyl diphosphate + 2 reduced [2Fe-2S]-[ferredoxin] + 2 H(+) [RHEA:24488]
  dimethylallyl diphosphate + 2 oxidized [2Fe-2S]-[ferredoxin] + H2O = (2E)-4-hydroxy-3-methylbut-2-enyl diphosphate + 2 reduced [2Fe-2S]-[ferredoxin] + 2 H(+) [RHEA:24825]
Step 6 of 6: 4-hydroxy-3-methylbut-2-enyl diphosphate reductase (EC 1.17.7.4). Genes: ispH (SAMN04487904_110114, A0A1I7BBN0)
  dimethylallyl diphosphate + 2 oxidized [2Fe-2S]-[ferredoxin] + H2O = (2E)-4-hydroxy-3-methylbut-2-enyl diphosphate + 2 reduced [2Fe-2S]-[ferredoxin] + 2 H(+) [RHEA:24825]
  isopentenyl diphosphate + 2 oxidized [2Fe-2S]-[ferredoxin] + H2O = (2E)-4-hydroxy-3-methylbut-2-enyl diphosphate + 2 reduced [2Fe-2S]-[ferredoxin] + 2 H(+) [RHEA:24488]
